Organism: Pulveribacter suum SC2-7, genome GCF_003013695.1 (Betaproteobacteria); 9 of 18 orthologous groups of one pathway present.

- Pgi, Glucose-6-phosphate isomerase (COG0166; EC 5.3.1.9): C7H73_RS14430 (WP_106847293.1, 532 aa)
- RbsK, 6-phosphofructokinase, ribokinase family (COG0524; EC 2.7.1.11): C7H73_RS04355 (WP_106845525.1, 301 aa), C7H73_RS07385 (WP_193483944.1, 319 aa)
- Fba, Fructose bisphosphate aldolase, class II (COG0191; EC 4.1.2.13): C7H73_RS01030 (WP_106844952.1, 354 aa)
- TpiA, Triosephosphate isomerase (COG0149; EC 5.3.1.1): C7H73_RS13415 (WP_106847682.1, 255 aa)
- GapA, Glyceraldehyde-3-phosphate dehydrogenase (COG0057; EC 1.2.1.12): C7H73_RS01090 (WP_106844962.1, 333 aa)
- Pgk, 3-phosphoglycerate kinase (COG0126; EC 2.7.2.3): C7H73_RS01630 (WP_106845063.1, 397 aa)
- GpmA, Phosphoglycerate mutase, BPG-dependent (COG0588; EC 5.4.2.11): C7H73_RS04900 (WP_106845618.1, 247 aa)
- Eno, Enolase (COG0148; EC 4.2.1.11): C7H73_RS13205 (WP_106847073.1, 428 aa)
- PykF, Pyruvate kinase (COG0469; EC 2.7.1.40): C7H73_RS01035 (WP_106844953.1, 478 aa)
Not found in this genome: Glk (COG0837), Hxk (COG5026), OxdD (COG2140), PfkA (COG0205), Pfk2 (COG4809), Fba1 (COG3588), FbaB (COG1830), GpmI (COG0696), ApgM (COG3635)

Pathway or system: Glycolysis.
